Organism: Gossypium raimondii
Source: PlantRegMap (part 2 of 2)
Method: promoter scan with the factor's binding motif, no further support

Genes with the motif in their promoter, continued:
Gorai.007G294000, Gorai.007G297200, Gorai.007G299200, Gorai.007G299700, Gorai.007G300900, Gorai.007G302200, Gorai.007G302300, Gorai.007G303000, Gorai.007G305800, Gorai.007G307600, Gorai.007G308600, Gorai.007G311600, Gorai.007G311800, Gorai.007G313100, Gorai.007G314200, Gorai.007G314800, Gorai.007G315800, Gorai.007G316500, Gorai.007G316800, Gorai.007G317200, Gorai.007G321900, Gorai.007G322900, Gorai.007G325300, Gorai.007G329300, Gorai.007G329700,
Gorai.007G331500, Gorai.007G331700, Gorai.007G333600, Gorai.007G334900, Gorai.007G335800, Gorai.007G336600, Gorai.007G336800, Gorai.007G337300, Gorai.007G338000, Gorai.007G340000, Gorai.007G341000, Gorai.007G342200, Gorai.007G342400, Gorai.007G344000, Gorai.007G344500, Gorai.007G352800, Gorai.007G360600, Gorai.007G364000, Gorai.007G366300, Gorai.007G366500, Gorai.007G367800, Gorai.007G368500, Gorai.007G372100, Gorai.007G372900, Gorai.007G374800,
Gorai.007G375600, Gorai.007G375800, Gorai.008G000400, Gorai.008G000700, Gorai.008G000900, Gorai.008G003900, Gorai.008G005000, Gorai.008G005400, Gorai.008G006100, Gorai.008G008500, Gorai.008G010100, Gorai.008G010500, Gorai.008G011100, Gorai.008G011200, Gorai.008G011500, Gorai.008G012800, Gorai.008G013000, Gorai.008G013100, Gorai.008G014100, Gorai.008G014700, Gorai.008G016100, Gorai.008G016500, Gorai.008G018300, Gorai.008G018400, Gorai.008G019300,
Gorai.008G022400, Gorai.008G022500, Gorai.008G023700, Gorai.008G024800, Gorai.008G025400, Gorai.008G026800, Gorai.008G028300, Gorai.008G028500, Gorai.008G031300, Gorai.008G032900, Gorai.008G037200, Gorai.008G037600, Gorai.008G037700, Gorai.008G039700, Gorai.008G040800, Gorai.008G042200, Gorai.008G043000, Gorai.008G046900, Gorai.008G048100, Gorai.008G051800, Gorai.008G051900, Gorai.008G052600, Gorai.008G053700, Gorai.008G055000, Gorai.008G055200,
Gorai.008G058300, Gorai.008G058900, Gorai.008G060300, Gorai.008G060400, Gorai.008G061800, Gorai.008G066900, Gorai.008G067100, Gorai.008G067400, Gorai.008G068700, Gorai.008G074300, Gorai.008G077000, Gorai.008G077600, Gorai.008G079700, Gorai.008G080600, Gorai.008G084500, Gorai.008G084600, Gorai.008G085200, Gorai.008G085500, Gorai.008G086600, Gorai.008G087200, Gorai.008G090000, Gorai.008G090400, Gorai.008G091600, Gorai.008G091700, Gorai.008G092300,
Gorai.008G095100, Gorai.008G099400, Gorai.008G101500, Gorai.008G103200, Gorai.008G103400, Gorai.008G105200, Gorai.008G106300, Gorai.008G106400, Gorai.008G108300, Gorai.008G108800, Gorai.008G109400, Gorai.008G111400, Gorai.008G112800, Gorai.008G114900, Gorai.008G121100, Gorai.008G123800, Gorai.008G127700, Gorai.008G129000, Gorai.008G131800, Gorai.008G132000, Gorai.008G133200, Gorai.008G133600, Gorai.008G133800, Gorai.008G134300, Gorai.008G136200,
Gorai.008G136400, Gorai.008G136500, Gorai.008G138300, Gorai.008G139100, Gorai.008G139400, Gorai.008G140900, Gorai.008G141100, Gorai.008G143100, Gorai.008G146100, Gorai.008G147900, Gorai.008G149400, Gorai.008G149500, Gorai.008G151200, Gorai.008G151400, Gorai.008G153300, Gorai.008G153400, Gorai.008G154100, Gorai.008G155200, Gorai.008G161200, Gorai.008G161500, Gorai.008G162000, Gorai.008G162100, Gorai.008G164400, Gorai.008G165400, Gorai.008G165800,
Gorai.008G167100, Gorai.008G169700, Gorai.008G171200, Gorai.008G174100, Gorai.008G176300, Gorai.008G176700, Gorai.008G177000, Gorai.008G178700, Gorai.008G179300, Gorai.008G180600, Gorai.008G181200, Gorai.008G189000, Gorai.008G191100, Gorai.008G192400, Gorai.008G192500, Gorai.008G197400, Gorai.008G198000, Gorai.008G198100, Gorai.008G199800, Gorai.008G202900, Gorai.008G203000, Gorai.008G203100, Gorai.008G204300, Gorai.008G210300, Gorai.008G211200,
Gorai.008G211500, Gorai.008G211600, Gorai.008G211800, Gorai.008G214800, Gorai.008G215000, Gorai.008G215300, Gorai.008G216700, Gorai.008G216800, Gorai.008G219800, Gorai.008G220900, Gorai.008G221900, Gorai.008G222400, Gorai.008G224800, Gorai.008G225100, Gorai.008G226300, Gorai.008G226700, Gorai.008G227100, Gorai.008G228000, Gorai.008G229500, Gorai.008G229700, Gorai.008G230000, Gorai.008G230400, Gorai.008G236800, Gorai.008G238800, Gorai.008G241800,
Gorai.008G242700, Gorai.008G243900, Gorai.008G244400, Gorai.008G245200, Gorai.008G248900, Gorai.008G250200, Gorai.008G250900, Gorai.008G252300, Gorai.008G252600, Gorai.008G253200, Gorai.008G254400, Gorai.008G257200, Gorai.008G258000, Gorai.008G259000, Gorai.008G260200, Gorai.008G263400, Gorai.008G264600, Gorai.008G265000, Gorai.008G266000, Gorai.008G267600, Gorai.008G268300, Gorai.008G268500, Gorai.008G268700, Gorai.008G269500, Gorai.008G269800,
Gorai.008G269900, Gorai.008G270000, Gorai.008G270500, Gorai.008G271500, Gorai.008G272300, Gorai.008G272500, Gorai.008G274500, Gorai.008G275400, Gorai.008G277500, Gorai.008G278000, Gorai.008G278400, Gorai.008G280000, Gorai.008G280500, Gorai.008G280700, Gorai.008G282000, Gorai.008G282600, Gorai.008G282800, Gorai.008G286800, Gorai.008G293600, Gorai.008G294400, Gorai.008G294900, Gorai.008G296300, Gorai.009G001100, Gorai.009G001500, Gorai.009G006100,
Gorai.009G006900, Gorai.009G009500, Gorai.009G012400, Gorai.009G013300, Gorai.009G013400, Gorai.009G015000, Gorai.009G017600, Gorai.009G018800, Gorai.009G019900, Gorai.009G021800, Gorai.009G023600, Gorai.009G025300, Gorai.009G026700, Gorai.009G030200, Gorai.009G031700, Gorai.009G032200, Gorai.009G032300, Gorai.009G032900, Gorai.009G033500, Gorai.009G034600, Gorai.009G034800, Gorai.009G035300, Gorai.009G035700, Gorai.009G035900, Gorai.009G036600,
Gorai.009G036700, Gorai.009G037000, Gorai.009G037100, Gorai.009G037400, Gorai.009G038500, Gorai.009G038800, Gorai.009G039500, Gorai.009G040300, Gorai.009G044200, Gorai.009G047100, Gorai.009G050600, Gorai.009G051300, Gorai.009G053100, Gorai.009G054500, Gorai.009G055400, Gorai.009G059000, Gorai.009G061600, Gorai.009G063000, Gorai.009G064100, Gorai.009G065500, Gorai.009G067300, Gorai.009G067500, Gorai.009G069700, Gorai.009G070700, Gorai.009G073100,
Gorai.009G075500, Gorai.009G083900, Gorai.009G084600, Gorai.009G085300, Gorai.009G086300, Gorai.009G088300, Gorai.009G089300, Gorai.009G089900, Gorai.009G090600, Gorai.009G091200, Gorai.009G092000, Gorai.009G092300, Gorai.009G094700, Gorai.009G095000, Gorai.009G096200, Gorai.009G096500, Gorai.009G100700, Gorai.009G100800, Gorai.009G100900, Gorai.009G101000, Gorai.009G101400, Gorai.009G101700, Gorai.009G104800, Gorai.009G105000, Gorai.009G108600,
Gorai.009G109800, Gorai.009G112600, Gorai.009G114500, Gorai.009G116600, Gorai.009G119900, Gorai.009G122900, Gorai.009G123400, Gorai.009G123500, Gorai.009G123800, Gorai.009G123900, Gorai.009G125000, Gorai.009G125300, Gorai.009G125800, Gorai.009G128200, Gorai.009G134300, Gorai.009G134900, Gorai.009G135300, Gorai.009G138600, Gorai.009G141500, Gorai.009G141600, Gorai.009G142500, Gorai.009G142600, Gorai.009G142800, Gorai.009G144100, Gorai.009G144200,
Gorai.009G149300, Gorai.009G150800, Gorai.009G151700, Gorai.009G152800, Gorai.009G153000, Gorai.009G154400, Gorai.009G158800, Gorai.009G159500, Gorai.009G160100, Gorai.009G161100, Gorai.009G169500, Gorai.009G170100, Gorai.009G172600, Gorai.009G173800, Gorai.009G174900, Gorai.009G175800, Gorai.009G178700, Gorai.009G179100, Gorai.009G179900, Gorai.009G180300, Gorai.009G181100, Gorai.009G183200, Gorai.009G183600, Gorai.009G184600, Gorai.009G184800,
Gorai.009G185000, Gorai.009G185200, Gorai.009G188000, Gorai.009G189500, Gorai.009G190800, Gorai.009G191800, Gorai.009G193000, Gorai.009G193100, Gorai.009G193400, Gorai.009G197300, Gorai.009G197800, Gorai.009G198200, Gorai.009G198300, Gorai.009G199800, Gorai.009G200100, Gorai.009G201800, Gorai.009G201900, Gorai.009G202900, Gorai.009G203800, Gorai.009G204600, Gorai.009G207000, Gorai.009G209500, Gorai.009G210300, Gorai.009G211100, Gorai.009G212200,
Gorai.009G212600, Gorai.009G214700, Gorai.009G215600, Gorai.009G216000, Gorai.009G217100, Gorai.009G218400, Gorai.009G219300, Gorai.009G219600, Gorai.009G220200, Gorai.009G220300, Gorai.009G221400, Gorai.009G222200, Gorai.009G222600, Gorai.009G222800, Gorai.009G224300, Gorai.009G224400, Gorai.009G225300, Gorai.009G228300, Gorai.009G230700, Gorai.009G231100, Gorai.009G234400, Gorai.009G234900, Gorai.009G235400, Gorai.009G235500, Gorai.009G237000,
Gorai.009G237900, Gorai.009G238900, Gorai.009G242600, Gorai.009G243700, Gorai.009G246000, Gorai.009G251400, Gorai.009G251500, Gorai.009G252900, Gorai.009G253100, Gorai.009G253600, Gorai.009G257700, Gorai.009G261300, Gorai.009G262000, Gorai.009G262200, Gorai.009G262900, Gorai.009G270300, Gorai.009G271400, Gorai.009G272900, Gorai.009G275400, Gorai.009G278700, Gorai.009G280300, Gorai.009G281300, Gorai.009G282100, Gorai.009G282200, Gorai.009G286200,
Gorai.009G288400, Gorai.009G289000, Gorai.009G289100, Gorai.009G293700, Gorai.009G293800, Gorai.009G294500, Gorai.009G294600, Gorai.009G295600, Gorai.009G295900, Gorai.009G296300, Gorai.009G297700, Gorai.009G299100, Gorai.009G300000, Gorai.009G303200, Gorai.009G304200, Gorai.009G305500, Gorai.009G307300, Gorai.009G315000, Gorai.009G317000, Gorai.009G317400, Gorai.009G319700, Gorai.009G325100, Gorai.009G327800, Gorai.009G328400, Gorai.009G329500,
Gorai.009G331300, Gorai.009G332200, Gorai.009G332400, Gorai.009G335800, Gorai.009G337200, Gorai.009G338600, Gorai.009G340700, Gorai.009G341000, Gorai.009G341900, Gorai.009G346000, Gorai.009G348200, Gorai.009G350600, Gorai.009G350900, Gorai.009G351300, Gorai.009G351700, Gorai.009G358400, Gorai.009G358600, Gorai.009G359000, Gorai.009G359700, Gorai.009G361300, Gorai.009G366800, Gorai.009G367200, Gorai.009G367300, Gorai.009G367900, Gorai.009G369300,
Gorai.009G369500, Gorai.009G371200, Gorai.009G372100, Gorai.009G372700, Gorai.009G377600, Gorai.009G386100, Gorai.009G386800, Gorai.009G390300, Gorai.009G390500, Gorai.009G391600, Gorai.009G392700, Gorai.009G396200, Gorai.009G396800, Gorai.009G404700, Gorai.009G405400, Gorai.009G406800, Gorai.009G408700, Gorai.009G409200, Gorai.009G410100, Gorai.009G410300, Gorai.009G410700, Gorai.009G410900, Gorai.009G411100, Gorai.009G411200, Gorai.009G412800,
Gorai.009G413000, Gorai.009G416400, Gorai.009G417500, Gorai.009G419300, Gorai.009G420700, Gorai.009G421200, Gorai.009G421400, Gorai.009G425000, Gorai.009G427800, Gorai.009G430800, Gorai.009G431200, Gorai.009G433200, Gorai.009G434600, Gorai.009G438000, Gorai.009G438300, Gorai.009G441000, Gorai.009G441100, Gorai.009G446100, Gorai.009G447000, Gorai.009G448600, Gorai.009G450100, Gorai.009G450900, Gorai.009G452600, Gorai.009G454000, Gorai.009G455700,
Gorai.010G004000, Gorai.010G004100, Gorai.010G005000, Gorai.010G006000, Gorai.010G006100, Gorai.010G007200, Gorai.010G007300, Gorai.010G014300, Gorai.010G018200, Gorai.010G018400, Gorai.010G019100, Gorai.010G020000, Gorai.010G024600, Gorai.010G025000, Gorai.010G029600, Gorai.010G032700, Gorai.010G032900, Gorai.010G034600, Gorai.010G034700, Gorai.010G036600, Gorai.010G044800, Gorai.010G044900, Gorai.010G047100, Gorai.010G047700, Gorai.010G048500,
Gorai.010G050300, Gorai.010G051900, Gorai.010G052100, Gorai.010G052900, Gorai.010G053800, Gorai.010G054900, Gorai.010G055500, Gorai.010G055800, Gorai.010G057000, Gorai.010G058500, Gorai.010G058700, Gorai.010G060100, Gorai.010G062600, Gorai.010G063800, Gorai.010G064100, Gorai.010G067700, Gorai.010G068100, Gorai.010G070100, Gorai.010G071600, Gorai.010G072900, Gorai.010G074600, Gorai.010G076600, Gorai.010G076700, Gorai.010G077400, Gorai.010G077600,
Gorai.010G077900, Gorai.010G079600, Gorai.010G079700, Gorai.010G082100, Gorai.010G083000, Gorai.010G085300, Gorai.010G086100, Gorai.010G086300, Gorai.010G086500, Gorai.010G086700, Gorai.010G087000, Gorai.010G087900, Gorai.010G088100, Gorai.010G089100, Gorai.010G089900, Gorai.010G091700, Gorai.010G092500, Gorai.010G092900, Gorai.010G093700, Gorai.010G094500, Gorai.010G094700, Gorai.010G094900, Gorai.010G095300, Gorai.010G097100, Gorai.010G100100,
Gorai.010G103800, Gorai.010G109700, Gorai.010G110000, Gorai.010G110600, Gorai.010G112400, Gorai.010G118100, Gorai.010G121000, Gorai.010G123700, Gorai.010G124000, Gorai.010G126500, Gorai.010G128100, Gorai.010G130000, Gorai.010G130800, Gorai.010G131300, Gorai.010G131400, Gorai.010G134400, Gorai.010G137300, Gorai.010G140200, Gorai.010G141400, Gorai.010G143600, Gorai.010G144600, Gorai.010G152100, Gorai.010G155400, Gorai.010G159800, Gorai.010G162400,
Gorai.010G164300, Gorai.010G167000, Gorai.010G168000, Gorai.010G168300, Gorai.010G168400, Gorai.010G171000, Gorai.010G171500, Gorai.010G172300, Gorai.010G176200, Gorai.010G176700, Gorai.010G180900, Gorai.010G181700, Gorai.010G182800, Gorai.010G183400, Gorai.010G185600, Gorai.010G185900, Gorai.010G186300, Gorai.010G187200, Gorai.010G189500, Gorai.010G190100, Gorai.010G193600, Gorai.010G194300, Gorai.010G195300, Gorai.010G195600, Gorai.010G199100,
Gorai.010G200600, Gorai.010G200800, Gorai.010G201300, Gorai.010G202400, Gorai.010G203600, Gorai.010G204500, Gorai.010G205500, Gorai.010G207600, Gorai.010G210000, Gorai.010G212100, Gorai.010G213600, Gorai.010G214000, Gorai.010G214800, Gorai.010G215200, Gorai.010G215500, Gorai.010G218400, Gorai.010G219000, Gorai.010G219700, Gorai.010G220400, Gorai.010G225000, Gorai.010G229100, Gorai.010G229300, Gorai.010G231200, Gorai.010G231900, Gorai.010G233500,
Gorai.010G234800, Gorai.010G235000, Gorai.010G235900, Gorai.010G236300, Gorai.010G237500, Gorai.010G238500, Gorai.010G239300, Gorai.010G239700, Gorai.010G240000, Gorai.010G240900, Gorai.010G241000, Gorai.010G244300, Gorai.010G246300, Gorai.010G247200, Gorai.010G248600, Gorai.010G256700, Gorai.011G001000, Gorai.011G002600, Gorai.011G002700, Gorai.011G003800, Gorai.011G009300, Gorai.011G012800, Gorai.011G015900, Gorai.011G018700, Gorai.011G020000,
Gorai.011G022800, Gorai.011G023400, Gorai.011G027500, Gorai.011G028200, Gorai.011G029400, Gorai.011G029600, Gorai.011G031800, Gorai.011G031900, Gorai.011G036200, Gorai.011G037000, Gorai.011G041800, Gorai.011G043200, Gorai.011G045700, Gorai.011G046500, Gorai.011G047800, Gorai.011G048100, Gorai.011G049400, Gorai.011G049600, Gorai.011G053500, Gorai.011G057500, Gorai.011G059100, Gorai.011G059700, Gorai.011G061500, Gorai.011G062900, Gorai.011G063500,
Gorai.011G063600, Gorai.011G066000, Gorai.011G070100, Gorai.011G074000, Gorai.011G075200, Gorai.011G078700, Gorai.011G081700, Gorai.011G081900, Gorai.011G082500, Gorai.011G084000, Gorai.011G087500, Gorai.011G087700, Gorai.011G089000, Gorai.011G091900, Gorai.011G092100, Gorai.011G092700, Gorai.011G093400, Gorai.011G095100, Gorai.011G095600, Gorai.011G096000, Gorai.011G100200, Gorai.011G101400, Gorai.011G103300, Gorai.011G103600, Gorai.011G108300,
Gorai.011G109000, Gorai.011G109700, Gorai.011G110000, Gorai.011G110300, Gorai.011G111100, Gorai.011G111800, Gorai.011G112800, Gorai.011G113800, Gorai.011G114200, Gorai.011G118900, Gorai.011G122400, Gorai.011G124500, Gorai.011G126900, Gorai.011G127000, Gorai.011G129000, Gorai.011G129500, Gorai.011G131100, Gorai.011G131600, Gorai.011G132300, Gorai.011G133500, Gorai.011G133600, Gorai.011G138100, Gorai.011G140800, Gorai.011G143200, Gorai.011G145500,
Gorai.011G147600, Gorai.011G150700, Gorai.011G151100, Gorai.011G151600, Gorai.011G151800, Gorai.011G153300, Gorai.011G160200, Gorai.011G160300, Gorai.011G161900, Gorai.011G162300, Gorai.011G162800, Gorai.011G166300, Gorai.011G167500, Gorai.011G167600, Gorai.011G170300, Gorai.011G172300, Gorai.011G173000, Gorai.011G174000, Gorai.011G175300, Gorai.011G176700, Gorai.011G179000, Gorai.011G180900, Gorai.011G181000, Gorai.011G182000, Gorai.011G182100,
Gorai.011G182700, Gorai.011G184800, Gorai.011G185800, Gorai.011G186600, Gorai.011G187700, Gorai.011G188100, Gorai.011G189600, Gorai.011G190700, Gorai.011G193700, Gorai.011G194600, Gorai.011G196300, Gorai.011G199300, Gorai.011G199600, Gorai.011G200100, Gorai.011G204600, Gorai.011G206600, Gorai.011G208400, Gorai.011G209700, Gorai.011G209800, Gorai.011G210600, Gorai.011G211700, Gorai.011G212400, Gorai.011G220400, Gorai.011G220700, Gorai.011G220800,
Gorai.011G222500, Gorai.011G222700, Gorai.011G223700, Gorai.011G224200, Gorai.011G226100, Gorai.011G228700, Gorai.011G229500, Gorai.011G230200, Gorai.011G233800, Gorai.011G235700, Gorai.011G235900, Gorai.011G236600, Gorai.011G238300, Gorai.011G240200, Gorai.011G241400, Gorai.011G245000, Gorai.011G254300, Gorai.011G255900, Gorai.011G256100, Gorai.011G262700, Gorai.011G263300, Gorai.011G264400, Gorai.011G264700, Gorai.011G265500, Gorai.011G266100,
Gorai.011G268700, Gorai.011G270300, Gorai.011G274900, Gorai.011G277800, Gorai.011G279400, Gorai.011G279900, Gorai.011G284300, Gorai.011G293800, Gorai.011G295400, Gorai.012G001000, Gorai.012G001300, Gorai.012G002200, Gorai.012G003600, Gorai.012G007800, Gorai.012G009100, Gorai.012G011000, Gorai.012G013600, Gorai.012G019200, Gorai.012G020400, Gorai.012G021700, Gorai.012G022000, Gorai.012G023400, Gorai.012G030200, Gorai.012G034500, Gorai.012G036700,
Gorai.012G039000, Gorai.012G039400, Gorai.012G041500, Gorai.012G044200, Gorai.012G049700, Gorai.012G050200, Gorai.012G052100, Gorai.012G053000, Gorai.012G055100, Gorai.012G057400, Gorai.012G057600, Gorai.012G057800, Gorai.012G061100, Gorai.012G061500, Gorai.012G061900, Gorai.012G062400, Gorai.012G063000, Gorai.012G063600, Gorai.012G064200, Gorai.012G065500, Gorai.012G066100, Gorai.012G069200, Gorai.012G069700, Gorai.012G071400, Gorai.012G072200,
Gorai.012G072600, Gorai.012G073500, Gorai.012G077800, Gorai.012G077900, Gorai.012G079000, Gorai.012G080300, Gorai.012G080900, Gorai.012G081800, Gorai.012G083500, Gorai.012G091500, Gorai.012G092600, Gorai.012G093000, Gorai.012G096600, Gorai.012G097000, Gorai.012G097500, Gorai.012G099800, Gorai.012G103800, Gorai.012G106900, Gorai.012G107500, Gorai.012G110700, Gorai.012G113300, Gorai.012G114300, Gorai.012G114400, Gorai.012G116100, Gorai.012G116800,
Gorai.012G118700, Gorai.012G120200, Gorai.012G124700, Gorai.012G132100, Gorai.012G133100, Gorai.012G135600, Gorai.012G138500, Gorai.012G141800, Gorai.012G142300, Gorai.012G142700, Gorai.012G142800, Gorai.012G142900, Gorai.012G145600, Gorai.012G149100, Gorai.012G149900, Gorai.012G150900, Gorai.012G151300, Gorai.012G154300, Gorai.012G154600, Gorai.012G154800, Gorai.012G154900, Gorai.012G157300, Gorai.012G161200, Gorai.012G161300, Gorai.012G162600,
Gorai.012G164000, Gorai.012G164100, Gorai.012G166700, Gorai.012G169500, Gorai.012G172700, Gorai.012G174200, Gorai.012G175300, Gorai.012G180900, Gorai.012G181800, Gorai.012G182000, Gorai.012G184200, Gorai.013G001800, Gorai.013G002400, Gorai.013G003000, Gorai.013G004400, Gorai.013G007200, Gorai.013G010700, Gorai.013G011400, Gorai.013G013100, Gorai.013G021300, Gorai.013G022900, Gorai.013G023000, Gorai.013G023300, Gorai.013G023400, Gorai.013G024000,
Gorai.013G025700, Gorai.013G026000, Gorai.013G026800, Gorai.013G027100, Gorai.013G027800, Gorai.013G029000, Gorai.013G033200, Gorai.013G033700, Gorai.013G034700, Gorai.013G036100, Gorai.013G037600, Gorai.013G038500, Gorai.013G040100, Gorai.013G040500, Gorai.013G042500, Gorai.013G043300, Gorai.013G043700, Gorai.013G046500, Gorai.013G046600, Gorai.013G048400, Gorai.013G048600, Gorai.013G048700, Gorai.013G049500, Gorai.013G049700, Gorai.013G053200,
Gorai.013G053500, Gorai.013G053800, Gorai.013G055400, Gorai.013G057600, Gorai.013G058300, Gorai.013G061600, Gorai.013G067700, Gorai.013G071300, Gorai.013G071400, Gorai.013G071500, Gorai.013G072200, Gorai.013G072800, Gorai.013G073400, Gorai.013G078800, Gorai.013G082400, Gorai.013G083500, Gorai.013G085900, Gorai.013G086000, Gorai.013G090100, Gorai.013G091200, Gorai.013G092000, Gorai.013G093600, Gorai.013G093900, Gorai.013G097200, Gorai.013G099200,
Gorai.013G099500, Gorai.013G101000, Gorai.013G103300, Gorai.013G107300, Gorai.013G107600, Gorai.013G107700, Gorai.013G109400, Gorai.013G109600, Gorai.013G111100, Gorai.013G113200, Gorai.013G114300, Gorai.013G115700, Gorai.013G117900, Gorai.013G121100, Gorai.013G123800, Gorai.013G124000, Gorai.013G125300, Gorai.013G125800, Gorai.013G126100, Gorai.013G127400, Gorai.013G129200, Gorai.013G132000, Gorai.013G132700, Gorai.013G133000, Gorai.013G133200,
Gorai.013G134200, Gorai.013G134400, Gorai.013G134600, Gorai.013G142500, Gorai.013G143600, Gorai.013G145900, Gorai.013G146100, Gorai.013G147200, Gorai.013G148100, Gorai.013G149200, Gorai.013G149500, Gorai.013G150000, Gorai.013G151300, Gorai.013G151600, Gorai.013G151900, Gorai.013G155600, Gorai.013G157000, Gorai.013G158700, Gorai.013G159000, Gorai.013G159600, Gorai.013G160100, Gorai.013G160400, Gorai.013G160900, Gorai.013G161300, Gorai.013G162400,
Gorai.013G164700, Gorai.013G165800, Gorai.013G167100, Gorai.013G168200, Gorai.013G172200, Gorai.013G174900, Gorai.013G176500, Gorai.013G176700, Gorai.013G179600, Gorai.013G182100, Gorai.013G184500, Gorai.013G187900, Gorai.013G189600, Gorai.013G192100, Gorai.013G195700, Gorai.013G197600, Gorai.013G199200, Gorai.013G200700, Gorai.013G205400, Gorai.013G205800, Gorai.013G206400, Gorai.013G206800, Gorai.013G206900, Gorai.013G216700, Gorai.013G219500,
Gorai.013G221200, Gorai.013G222700, Gorai.013G222900, Gorai.013G223800, Gorai.013G223900, Gorai.013G225200, Gorai.013G225800, Gorai.013G226400, Gorai.013G227000, Gorai.013G227700, Gorai.013G228200, Gorai.013G228600, Gorai.013G229000, Gorai.013G229400, Gorai.013G230300, Gorai.013G230700, Gorai.013G232900, Gorai.013G233600, Gorai.013G234200, Gorai.013G234500, Gorai.013G235000, Gorai.013G236000, Gorai.013G238100, Gorai.013G238900, Gorai.013G242300,
Gorai.013G246900, Gorai.013G249200, Gorai.013G251200, Gorai.013G252300, Gorai.013G255600, Gorai.013G258300, Gorai.013G259500, Gorai.013G259800, Gorai.013G260300, Gorai.013G260900, Gorai.013G261000, Gorai.013G263100, Gorai.013G264500, Gorai.013G265800, Gorai.013G265900, Gorai.013G269000, Gorai.N000500, Gorai.N002200, Gorai.N004100, Gorai.N006500, Gorai.N006900, Gorai.N021800

Regulon: Gorai.004G181900 targets
